Anaplerotic Reactions in Acidovorax wautersii DSM 27981
Subsystem of EMBL GEMs Acidovorax wautersii DSM 27981, a genome-scale metabolic model of Acidovorax wautersii DSM 27981. It holds 7 reactions and 7 genes.
The model file names no subsystems; reactions are grouped by the subsystem or pathway that their identifiers have in BiGG, VMH, KEGG or MetaCyc, so a group may be only a fragment of its pathway.

1. Isocitrate lyase (ICL), EC 4.1.3.1
   Isocitrate -> Glyoxylate + Succinate  (cytosol)
   Genes: WP_092938964.1

2. Malate synthase (MALS), EC 2.3.3.9
   Acetyl-CoA + Glyoxylate + H2O -> Coenzyme A + H+ + L-Malate  (cytosol)
   Genes: WP_092940911.1

3. Malic enzyme (NADP) (ME2), EC 1.1.1.40
   L-Malate + Nicotinamide adenine dinucleotide phosphate -> CO2 + Nicotinamide adenine dinucleotide phosphate - reduced + Pyruvate  (cytosol)
   Genes: WP_092939679.1

4. Inorganic diphosphatase (PPA), EC 3.6.1.1
   H2O + Diphosphate -> H+ + 2 Phosphate  (cytosol)
   Genes: WP_092936766.1 or WP_092942218.1

5. Inorganic triphosphatase (PPA2), EC 3.6.1.25
   H2O + Inorganic triphosphate -> H+ + Phosphate + Diphosphate  (cytosol)
   Genes: WP_092942218.1

6. Phosphoenolpyruvate carboxylase (PPC), EC 4.1.1.31
   CO2 + H2O + Phosphoenolpyruvate -> H+ + Oxaloacetate + Phosphate  (cytosol)
   Genes: WP_092939772.1

7. Phosphoenolpyruvate carboxykinase (PPCK), EC 4.1.1.49
   ATP + Oxaloacetate -> ADP + CO2 + Phosphoenolpyruvate  (cytosol)
   Genes: WP_092937879.1

Genes: WP_092938964.1, WP_092940911.1, WP_092939679.1, WP_092936766.1, WP_092942218.1, WP_092939772.1, WP_092937879.1